Pyridoxal 5'-phosphate biosynthesis in Aspergillus campestris IBT 28561

Class: Cofactor biosynthesis. Proteins placed by automatic annotation (unreviewed entries).

Member: pyridoxal 5'-phosphate synthase (glutamine hydrolyzing) (EC 4.3.3.6). Genes: P168DRAFT_267179 (A0A2I1D412)
  aldehydo-D-ribose 5-phosphate + D-glyceraldehyde 3-phosphate + L-glutamine = pyridoxal 5'-phosphate + L-glutamate + phosphate + 3 H2O + H(+) [RHEA:31507]
